D-myo-inositol (1,4,5)-trisphosphate degradation

Organism: Zea mays CML247
Source: MaizeGDB_E2P2_CML247 E2P2 pathway table (computationally predicted pathway/genome database)

Identifier: PWY-6363
Pathway class: Cyclitol Degradation
Linked pathways: myo-inositol -> 3-phosphoinositide biosynthesis -> D-myo-inositol (1,4,5)-trisphosphate biosynthesis; D-myo-inositol (1,4,5)-trisphosphate -> D-myo-inositol (1,4,5)-trisphosphate biosynthesis
Evidence in the reference record: computational

Summary (from the reference record of this pathway):
Summary from MetaCyc: D-myo-inositol (1,4,5)-trisphosphate is a secondary messenger molecule used in signal transduction and lipid signaling in eukaryotic cells. It mediates the biological response of a large number of hormones and neurotransmitters in target cells by regulating calcium release from intracellular stores. D-myo-inositol (1,4,5)-trisphosphate is synthesized by hydrolysis of phosphatidylinositol 4,5-bisphosphate (PIP2), a phospholipid that is located in the plasma membrane, by the action of phospholipase C, as described in D-myo-inositol (1,4,5)-trisphosphate biosynthesis. Once formed, the levels of D-myo-inositol (1,4,5)-trisphosphate are tightly regulated by two mechanisms. In the first mechanism, which is described in this pathway, the compound is dephosphorylated in three successive steps, via D-myo-inositol (1,4)-bisphosphate and 1D-myo-inositol 4-monophosphate [PMID 6285891, 6095097], providing myo-inositol that can be recycled to the plasma membrane as posphatidylinositol. In the second mechanism, D-myo-inositol (1,4,5)-trisphosphate is phosphorylated further to generate additional phosphoinositol compounds, many of which play key roles in various cellular processes (see D-myo-inositol (1,3,4)-trisphosphate biosynthesis).

Reaction steps:
1. H2O + D-myo-inositol (1,4,5)-trisphosphate => D-myo-inositol (1,4)-bisphosphate + phosphate (EC 3.1.3.56; 3.1.3.56-RXN)
   enzyme: inositol-polyphosphate 5-phosphatase, encoded by Zm00023ab105390, Zm00023ab248590, Zm00023ab302800, Zm00023ab316270, Zm00023ab327170
2. D-myo-inositol (1,4)-bisphosphate + H2O => phosphate + 1D-myo-inositol 4-monophosphate (EC 3.1.3.57; 3.1.3.57-RXN)
   no enzyme is linked to this step in the database
3. 1D-myo-inositol 4-monophosphate + H2O => myo-inositol + phosphate (EC 3.1.3.25; RXN-10952)
   enzyme: inositol-phosphate phosphatase, encoded by Zm00023ab051370, Zm00023ab213320, Zm00023ab343150

Genes (8): Zm00023ab105390, Zm00023ab248590, Zm00023ab302800, Zm00023ab316270, Zm00023ab327170, Zm00023ab051370, Zm00023ab213320, Zm00023ab343150
